Fatty acid beta-oxidation in Pseudohoeflea suaedae

Class: Lipid metabolism. Proteins placed by automatic annotation (unreviewed entries).

Member: long-chain-acyl-CoA dehydrogenase (EC 1.3.8.8); medium-chain acyl-CoA dehydrogenase (EC 1.3.8.7). Genes: E2A64_05350 (A0A4R5PNH9)
  a long-chain 2,3-saturated fatty acyl-CoA + oxidized [electron-transfer flavoprotein] + H(+) = a long-chain (2E)-enoyl-CoA + reduced [electron-transfer flavoprotein] [RHEA:17721]
  a medium-chain 2,3-saturated fatty acyl-CoA + oxidized [electron-transfer flavoprotein] + H(+) = a medium-chain (2E)-enoyl-CoA + reduced [electron-transfer flavoprotein] [RHEA:14477]
Member: 3-hydroxyacyl-CoA dehydrogenase (EC 1.1.1.35). Genes: E2A64_15990 (A0A4R5PJ52), E2A64_03465 (A0A4R5PMH1), E2A64_05360 (A0A4R5PPE2)
  a (3S)-3-hydroxyacyl-CoA + NAD(+) = a 3-oxoacyl-CoA + NADH + H(+) [RHEA:22432]
